# Vancomycin resistance - Nordella sp. HKS 07
KEGG pathway noh01502
Organism: Nordella sp. HKS 07 (Prokaryotes > Bacteria > Alphaproteobacteria > Nordella)
Derived from the reference map by orthology, which does not show that the pathway is active here.
Class: Human Diseases > Drug resistance: antimicrobial

[Genes]
- G5V57_32205: phospho-N-acetylmuramoyl-pentapeptide-transferase [K01000; EC 2.7.8.13]
- alr (G5V57_08350): alanine racemase [K01775; EC 5.1.1.1]
- alr (G5V57_24740): alanine racemase [K01775; EC 5.1.1.1]
- G5V57_23905: D-alanine--D-alanine ligase [K01921; EC 6.3.2.4]
- G5V57_32175: D-alanine--D-alanine ligase [K01921; EC 6.3.2.4]
- G5V57_32210: UDP-N-acetylmuramoylalanyl-D-glutamyl-2,6-diaminopimelate--D-alanyl-D-alanine ligase [K01929; EC 6.3.2.10]
- murG (G5V57_32190): undecaprenyldiphospho-muramoylpentapeptide beta-N-acetylglucosaminyltransferase [K02563; EC 2.4.1.227]
